DGAT1: predicted functional interactions
Reactome functional interaction network. Organism: Homo sapiens.

- DGAT1 has a predicted functional interaction (classifier score) with BSCL2 (0.88), DGAT2 (0.90).